Methylglyoxal degradation in Pseudocohnilembus persalinus

Class: Secondary metabolite metabolism. Proteins placed by automatic annotation (unreviewed entries).

Other members. Genes: PPERSA_10100 (A0A0V0QJG6), PPERSA_09258 (A0A0V0QLX8)
